MapMan bin: Carbohydrate metabolism > oxidative pentose phosphate pathway > non-oxidative phase > ribose 5-phosphate isomerase
Species: Sorghum bicolor
Database: MapMan bin assignment (PLAZA 5.0)
Identifier: 3.9.2.1
Parent bin: Carbohydrate metabolism > oxidative pentose phosphate pathway > non-oxidative phase

Genes assigned to this bin (2):
- LOC8069304 (probable ribose-5-phosphate isomerase 1)
- LOC110432544 (probable ribose-5-phosphate isomerase 3, chloroplastic)
